Pathway: Novobiocin biosynthesis - Komagataeibacter nataicola
KEGG pathway kna00401
Organism: Komagataeibacter nataicola (Prokaryotes > Bacteria > Alphaproteobacteria > Komagataeibacter)
Derived from the reference map by orthology, which does not show that the pathway is active here.
Class: Metabolism > Biosynthesis of other secondary metabolites

[Reactions]
* L-Tyrosine <=> 3-(4-Hydroxyphenyl)pyruvate. L-Tyrosine + 2-Oxoglutarate <=> 3-(4-Hydroxyphenyl)pyruvate + L-Glutamate (R00734, EC 2.6.1.1, 2.6.1.9). Catalysed by aspartate aminotransferase: B0W47_16275, B0W47_04455, B0W47_04460; histidinol-phosphate aminotransferase: B0W47_08185, B0W47_16230.
* Prephenate => 3-(4-Hydroxyphenyl)pyruvate. Prephenate + NAD+ <=> 3-(4-Hydroxyphenyl)pyruvate + CO2 + NADH + H+ (R01728, EC 1.3.1.12). Catalysed by cyclohexadieny/prephenate dehydrogenase: B0W47_08905.
